AGORA2 Lactobacillus salivarius ERR2221323: Heme synthesis
Organism: Lactobacillus salivarius ERR2221323
6 reactions.
Reactions are grouped by the subsystem they have in other AGORA2 strains.

reaction | equation | compartment | EC | gene rule | PMID
FCLTc: Ferrochelatase, Cytosol | Fe2+ + Protoporphyrin => 2 H+ + Protoheme | cytoplasm | - | - | -
G1SAT: glutamate-1-semialdehyde aminotransferase | L-Glutamate 1-semialdehyde <=> 5-Amino-4-oxopentanoate | cytoplasm | 5.4.3.8 | - | -
PPBNGS: Porphobilinogen Synthase | 2 5-Amino-4-oxopentanoate => 2 H2O + H+ + Porphobilinogen | cytoplasm | 4.2.1.24 | - | -
HMBS: Hydroxymethylbilane Synthase | H2O + 4 Porphobilinogen => Hydroxymethylbilane + 4 Ammonium | cytoplasm | 2.5.1.61, 4.3.1.8 | - | -
UPP3S: Uroporphyrinogen-Iii Synthase | Hydroxymethylbilane => H2O + Uroporphyrinogen III | cytoplasm | 4.2.1.75 | - | -
UPPDC1: Uroporphyrinogen Decarboxylase (Uroporphyrinogen Iii) | 4 H+ + Uroporphyrinogen III => 4 CO2 + Coproporphyrinogen III | cytoplasm | 4.1.1.37 | - | -